Organism: Roseivirga pacifica. Proteins placed by automatic annotation (unreviewed entries).

Sub-pathway: AMP from IMP
Step 1 of 2: adenylosuccinate synthase (EC 6.3.4.4). Genes: purA (SAMN05216290_0006, A0A1I0M2L1)
  IMP + L-aspartate + GTP = N(6)-(1,2-dicarboxyethyl)-AMP + GDP + phosphate + 2 H(+) [RHEA:15753]
Step 2 of 2: adenylosuccinate lyase (EC 4.3.2.2). Genes: SAMN05216290_3954 (A0A1I0RPP1)
  N(6)-(1,2-dicarboxyethyl)-AMP = fumarate + AMP [RHEA:16853]
  (2S)-2-[5-amino-1-(5-phospho-beta-D-ribosyl)imidazole-4-carboxamido]succinate = 5-amino-1-(5-phospho-beta-D-ribosyl)imidazole-4-carboxamide + fumarate [RHEA:23920]

Pathway: AMP biosynthesis via de novo pathway (purine metabolism) in Roseivirga pacifica.
